# Protein homeostasis > autophagy > phagophore expansion > membrane shuttling > ATG9-2-18 membrane-recruiting complex

Organism: Lupinus albus
Source: MapMan bin assignment (PLAZA 5.0)

Protein homeostasis > autophagy > phagophore expansion > membrane shuttling > ATG9-2-18 membrane-recruiting complex > component ATG9 (2):
- Lalb_Chr06g0170381
- Lalb_Chr02g0152311

Protein homeostasis > autophagy > phagophore expansion > membrane shuttling > ATG9-2-18 membrane-recruiting complex > component ATG2 (1):
- Lalb_Chr09g0328271

Protein homeostasis > autophagy > phagophore expansion > membrane shuttling > ATG9-2-18 membrane-recruiting complex > component ATG18 (15):
- Lalb_Chr03g0030151
- Lalb_Chr04g0259761
- Lalb_Chr06g0163231
- Lalb_Chr06g0163391
- Lalb_Chr06g0167661
- Lalb_Chr06g0167671
- Lalb_Chr06g0167681
- Lalb_Chr06g0167841
- Lalb_Chr11g0067621
- Lalb_Chr13g0300631
- Lalb_Chr14g0366091
- Lalb_Chr18g0047201
- Lalb_Chr19g0134731
- Lalb_Chr21g0310641
- Lalb_Chr22g0357051

Identifier: 19.3.3.5.1
Parent bin: Protein homeostasis > autophagy > phagophore expansion > membrane shuttling
Child terms with annotated genes: Protein homeostasis > autophagy > phagophore expansion > membrane shuttling > ATG9-2-18 membrane-recruiting complex > component ATG9 (2); Protein homeostasis > autophagy > phagophore expansion > membrane shuttling > ATG9-2-18 membrane-recruiting complex > component ATG2 (1); Protein homeostasis > autophagy > phagophore expansion > membrane shuttling > ATG9-2-18 membrane-recruiting complex > component ATG18 (15)
